Pathway: Pyrimidine metabolism - Ottowia sp. oral taxon 894
KEGG pathway oto00240
Organism: Ottowia sp. oral taxon 894 (Prokaryotes > Bacteria > Betaproteobacteria > Ottowia)
Projected from a reference pathway through KEGG orthologs, so not all of it need apply to this organism.
Class: Metabolism > Nucleotide metabolism

Pyrimidine deoxyribonucleotide biosynthesis, UDP => dTTP (module M00938, complete in this genome)
1) UDP => dUDP. dUDP + Thioredoxin disulfide + H2O <=> Thioredoxin + UDP (R02018, EC 1.17.4.1). Catalysed by ribonucleoside-diphosphate reductase alpha chain: ADJ79_01570; ribonucleoside-diphosphate reductase beta chain: ADJ79_01525.
2) dUDP <=> dUTP. ATP + dUDP <=> ADP + dUTP (R02331, EC 2.7.4.6). Catalysed by nucleoside-diphosphate kinase: ADJ79_04480.
3) dUTP => dUMP. dUTP + H2O <=> dUMP + Diphosphate (R02100, EC 3.6.1.23). Catalysed by dUTP diphosphatase: ADJ79_01710.
4) dUMP => dTMP. dUMP + 5,10-Methylenetetrahydrofolate <=> Dihydrofolate + dTMP (R02101, EC 2.1.1.45). Catalysed by thymidylate synthase: ADJ79_06750.
5) dTMP => dTDP. ATP + dTMP <=> ADP + dTDP (R02094, EC 2.7.4.9). Catalysed by dTMP kinase: ADJ79_12210.
6) dTDP <=> dTTP. ATP + dTDP <=> ADP + dTTP (R02093, EC 2.7.4.6). Catalysed by nucleoside-diphosphate kinase: ADJ79_04480.

Pyrimidine ribonucleotide biosynthesis, UMP => UDP/UTP,CDP/CTP (module M00052, complete in this genome)
1) UMP <=> UDP. ATP + UMP <=> ADP + UDP (R00158, EC 2.7.4.22). Catalysed by uridylate kinase: ADJ79_01640.
2) UDP <=> UTP. ATP + UDP <=> ADP + UTP (R00156, EC 2.7.4.6). Catalysed by nucleoside-diphosphate kinase: ADJ79_04480.
3) UTP => CTP. ATP + UTP + Ammonia <=> ADP + Orthophosphate + CTP (R00571, EC 6.3.4.2). Catalysed by CTP synthase: pyrG (ADJ79_00245). Alternatively: ATP + UTP + L-Glutamine + H2O <=> ADP + Orthophosphate + CTP + L-Glutamate (R00573, EC 6.3.4.2). Catalysed by CTP synthase: pyrG.
4) CTP <=> CDP. ATP + CDP <=> ADP + CTP (R00570, EC 2.7.4.6). Catalysed by nucleoside-diphosphate kinase: ADJ79_04480.

Deoxyribonucleotide biosynthesis, ADP/GDP/CDP/UDP => dATP/dGTP/dCTP/dUTP (module M00053, complete in this genome)
1) ADP => dADP. dADP + Thioredoxin disulfide + H2O <=> Thioredoxin + ADP (R02017, EC 1.17.4.1). Catalysed by ribonucleoside-diphosphate reductase alpha chain: ADJ79_01570; ribonucleoside-diphosphate reductase beta chain: ADJ79_01525.
2) dADP => dATP. ATP + dADP <=> ADP + dATP (R01137, EC 2.7.4.6). Catalysed by nucleoside-diphosphate kinase: ADJ79_04480.
3) New starting compound: GDP => dGDP. dGDP + Thioredoxin disulfide + H2O <=> GDP + Thioredoxin (R02019, EC 1.17.4.1). Catalysed by ribonucleoside-diphosphate reductase alpha chain: ADJ79_01570; ribonucleoside-diphosphate reductase beta chain: ADJ79_01525.
4) dGDP => dGTP. ATP + dGDP <=> ADP + dGTP (R01857, EC 2.7.4.6). Catalysed by nucleoside-diphosphate kinase: ADJ79_04480.
5) New starting compound: CDP => dCDP. dCDP + Thioredoxin disulfide + H2O <=> Thioredoxin + CDP (R02024, EC 1.17.4.1). Catalysed by ribonucleoside-diphosphate reductase alpha chain: ADJ79_01570; ribonucleoside-diphosphate reductase beta chain: ADJ79_01525.
6) dCDP <=> dCTP. ATP + dCDP <=> ADP + dCTP (R02326, EC 2.7.4.6). Catalysed by nucleoside-diphosphate kinase: ADJ79_04480.
7) New starting compound: UDP => dUDP. Reaction R02018 (ADJ79_01570, ADJ79_01525), as in step 1 of module M00938.
8) dUDP <=> dUTP. Reaction R02331 (ADJ79_04480), as in step 2 of module M00938.

Further reactions
* L-Glutamine => Carbamoyl phosphate. 2 ATP + L-Glutamine + HCO3- + H2O <=> 2 ADP + Orthophosphate + L-Glutamate + Carbamoyl phosphate (R00575, EC 6.3.5.5). Catalysed by carbamoyl-phosphate synthase large subunit: carB (ADJ79_02420); carbamoyl-phosphate synthase small subunit: ADJ79_02430.
* Carbamoyl phosphate => N-Carbamoyl-L-aspartate. Carbamoyl phosphate + L-Aspartate <=> Orthophosphate + N-Carbamoyl-L-aspartate (R01397, EC 2.1.3.2). Catalysed by aspartate carbamoyltransferase catalytic subunit: pyrB (ADJ79_03660).
* N-Carbamoyl-L-aspartate <=> (S)-Dihydroorotate. (S)-Dihydroorotate + H2O <=> N-Carbamoyl-L-aspartate (R01993, EC 3.5.2.3). Catalysed by dihydroorotase: ADJ79_03665, ADJ79_06910.
* Orotate + 5-Phospho-alpha-D-ribose 1-diphosphate <=> Orotidine 5'-phosphate. Orotidine 5'-phosphate + Diphosphate <=> Orotate + 5-Phospho-alpha-D-ribose 1-diphosphate (R01870, EC 2.4.2.10). Catalysed by orotate phosphoribosyltransferase: ADJ79_04655.
* Orotidine 5'-phosphate => UMP. Orotidine 5'-phosphate <=> UMP + CO2 (R00965, EC 4.1.1.23). Catalysed by orotidine-5'-phosphate decarboxylase: ADJ79_06070.
* 3-Oxopropanoate => 3-Hydroxypropanoate. 3-Hydroxypropanoate + NADP+ <=> 3-Oxopropanoate + NADPH + H+ (R09289, EC 1.1.1.-). Catalysed by 3-hydroxy acid dehydrogenase / malonic semialdehyde reductase: ADJ79_02120, ADJ79_02125.
* Uracil => UMP. UMP + Diphosphate <=> Uracil + 5-Phospho-alpha-D-ribose 1-diphosphate (R00966, EC 2.4.2.9). Catalysed by uracil phosphoribosyltransferase: ADJ79_11500; pyrimidine operon attenuation protein / uracil phosphoribosyltransferase: ADJ79_03655.
* UMP => Uridine. UMP + H2O <=> Uridine + Orthophosphate (R00963, EC 3.1.3.5). Catalysed by 5'-nucleotidase: ADJ79_05480; 5'/3'-nucleotidase: ADJ79_05475.
* dUMP => dUDP. ATP + dUMP <=> ADP + dUDP (R02098, EC 2.7.4.9). Catalysed by dTMP kinase: ADJ79_12210.
* dUMP => Deoxyuridine. dUMP + H2O <=> Deoxyuridine + Orthophosphate (R02102, EC 3.1.3.5). Catalysed by 5'-nucleotidase: ADJ79_05480; 5'/3'-nucleotidase: ADJ79_05475.
* dTMP => Thymidine. dTMP + H2O <=> Thymidine + Orthophosphate (R01569, EC 3.1.3.5). Catalysed by 5'-nucleotidase: ADJ79_05480; 5'/3'-nucleotidase: ADJ79_05475.
* dTTP => dTMP. dTTP + H2O <=> dTMP + Diphosphate (R11323, EC 3.6.1.-). Catalysed by nucleoside triphosphate pyrophosphatase: ADJ79_09770.
* UTP => UMP. UTP + H2O <=> UMP + Diphosphate (R00662, EC 3.6.1.-). Catalysed by nucleoside triphosphate pyrophosphatase: ADJ79_09770.
* UTP => dUTP. UTP + Formate <=> dUTP + CO2 + H2O (R11635, EC 1.1.98.6). Catalysed by ribonucleoside-triphosphate reductase (formate): ADJ79_09525.
* CTP => CMP. CTP + H2O <=> CMP + Diphosphate (R00515, EC 3.6.1.-). Catalysed by nucleoside triphosphate pyrophosphatase: ADJ79_09770.
* CMP => Cytidine. CMP + H2O <=> Cytidine + Orthophosphate (R00511, EC 3.1.3.5). Catalysed by 5'-nucleotidase: ADJ79_05480; 5'/3'-nucleotidase: ADJ79_05475.
* dCMP => Deoxycytidine. dCMP + H2O <=> Deoxycytidine + Orthophosphate (R01664, EC 3.1.3.5). Catalysed by 5'-nucleotidase: ADJ79_05480; 5'/3'-nucleotidase: ADJ79_05475.
* 2'-Deoxy-5-hydroxymethylcytidine-5'-diphosphate => 2'-Deoxy-5-hydroxymethylcytidine-5'-triphosphate. 2'-Deoxy-5-hydroxymethylcytidine-5'-diphosphate + ATP <=> 2'-Deoxy-5-hydroxymethylcytidine-5'-triphosphate + ADP (R00139, EC 2.7.4.6). Catalysed by nucleoside-diphosphate kinase: ADJ79_04480.
* dCTP => dUTP. dCTP + H2O <=> dUTP + Ammonia (R02325, EC 3.5.4.13). Catalysed by dCTP deaminase: dcd (ADJ79_09250).
* CTP => dCTP. CTP + Formate <=> dCTP + CO2 + H2O (R11636, EC 1.1.98.6). Catalysed by ribonucleoside-triphosphate reductase (formate): ADJ79_09525.
* 3'-UMP => Uridine. 3'-UMP + H2O <=> Uridine + Orthophosphate (R01877, EC 3.1.3.6). Catalysed by 5'/3'-nucleotidase: ADJ79_05475.
* 3'-CMP => Cytidine. 3'-CMP + H2O <=> Cytidine + Orthophosphate (R02370, EC 3.1.3.6). Catalysed by 5'/3'-nucleotidase: ADJ79_05475.

Modules complete in this genome
* Pyrimidine ribonucleotide biosynthesis, UMP => UDP/UTP,CDP/CTP (M00052)
* Deoxyribonucleotide biosynthesis, ADP/GDP/CDP/UDP => dATP/dGTP/dCTP/dUTP (M00053)
* Pyrimidine deoxyribonucleotide biosynthesis, UDP => dTTP (M00938)
